mRNA processing
Mus musculus pathway, WikiPathways WP411
This pathway was inferred from Homo sapiens pathway WP411.gpml (WP411_r137478) with a 93.0% conversion rate.
Classified as: transcription pathway; spliceosome pathway

This process describes the conversion of precursor messenger RNA into mature messenger RNA (mRNA). 
The pre-mRNA molecule undergoes three main modifications. These modifications are 5' capping, 3' polyadenylation, and RNA splicing, which occur in the cell nucleus before the RNA is translated.

5' Capping: Capping of the pre-mRNA involves the addition of 7-methylguanosine (m7G) to the 5' end. The cap protects the 5' end of the primary RNA transcript from attack by ribonucleases that have specificity to the 3'5' phosphodiester bonds.

3' Processing: The pre-mRNA processing at the 3' end of the RNA molecule involves cleavage of its 3' end and then the addition of about 200 adenine residues to form a poly(A) tail. As the poly(A) tails is synthesised, it binds multiple copies of poly(A) binding protein, which protects the 3'end from ribonuclease digestion.

Splicing: RNA splicing is the process by which introns, regions of RNA that do not code for protein, are removed from the pre-mRNA and the remaining exons connected to re-form a single continuous molecule. 

Description adapted from Wikipedia: http://en.wikipedia.org/wiki/Post-transcriptional_modification

Pathway adapted from http://www.reactome.org.

Proteins on this pathway have targeted assays available via the CPTAC Assay Portal.

Steps of the pathway:
- 3' leads to 3'; 5'
- 3'; 5' leads to 5'
- iPo; Primary RNA transcript; 3'; Rngtt (capping enzyme); Rnmt (methyltransferase); 5'; 5'; 3'; 5'; Polr2a leads to 5' G cap; pre-mRNA; hnRNPs; 3'
- 5' G cap; pre-mRNA; hnRNPs; 3' leads to U2 snRNP
- (Prpf4, U4 snRNA, Snu13) -- snRNP Sm core complex
- (Rnu6 RNA, Snu13, Prpf4, Lsm2) -- snRNP Sm core complex
- (Prpf6, Snrnp40, U5 snRNA, Txnl4a) -- snRNP Sm core complex
- (Snu13, Lsm2, Prpf8, Eftud2) -- snRNP Sm core complex
- SR-binding sites leads to Regulation of Alternative Splicing
- Kinases Phosphorylating RS domains? leads to SR-kinases

Also drawn, without a connecting line: (U2af1, U2af2); (Sf3a2, Sf3a1, Sf3a3); (Sf3b5, Sf3b3, Sf3b2, Sf3b4, Sf3b1); (Srsf9, Srsf1, Srsf6, Srsf3, Srsf2, Srsf5, Srsf7); (Snrpa1, Snrpb2); (Rngtt, Supt5, Polr2a, Rnmt); (Snrpd3, Snrpd1, Snrpd2, Snrpf, Snrpe, SNRPG, Snrpb); (Cstf3, Cstf2, Cstf2t, Cstf1); (Hnrnpm, Hnrnpa1, Hnrnpa2b1, Hnrnpr, Hnrnph2, Hnrnpu, HNRPA3P1, Hnrnpk, Hnrnpd, Hnrnpab, Hnrnpc, Hnrnpl, Rbmx, Hnrnph1); (NCBP2, Ncbp1); (Cpsf3, Cpsf4, Cpsf2, Cpsf1); (U1 snRNA, Snrnp70, Snrpa); Nudt21; PABPN1; Clp1; Papola; Dhx9; Fus; Rbm5; Mettl3; Ybx1; Cd2bp2; Sugp1; Smc1a; Gm25939; Srsf4; Cdc40; ATP; Dnajc8; Dhx38; Prpf8; Phf5a; Ptbp1; Clk1; Ddx1; Dicer1; Clk2; Ddx20; Clk3; Dhx8; Prpf18; Clk4; Dhx15; Celf1; Prpf4b; Dhx16; Rbm39; Srpk1; Nono; Srpk2; Xrn2; Celf4; Pskh1; Tdpoz4; Celf2; Prpf3; Ptbp2; Prpf40a; Ppm1g; Rbm17; Prmt1; Lsm7; Sfswap; Prmt2; Snrpn; Tra2b; Pcbp2; Nxf1; SFRS12; Sfpq; Sugp2; Clasrp; Tmed10; Rnps1; Srsf10; Srrm1; Srp54b

Gene products (126): Prpf4, Snrpa1, Rbm17, Snrpd3, Ncbp2, Dnajc8, Rngtt, Snrpd1, Sf3a2, Snrpd2, Xrn2, Rnu6, Dhx16, Hnrnpm, Hnrnpa1, Celf2, Tdpoz4, Hnrnpa2b1, Phf5a, Sf3b5, Hnrnpr, Prpf6, Ybx1, Srsf9, Sugp1, Snu13, Sf3b3, Prpf40a, Pskh1, Snrpb2, Hnrnph2, Snrnp40, Hnrnpu, Pcbp2, Lsm7, Ddx1, Srpk1, U2af1, Tra2b, Srpk2, Hnrnpk, Supt5, Srp54b, Prpf4b, Celf1, Srsf1, Clp1, Snrpf, Mettl3, Srsf6, Nxf1, Sf3b2, Sfpq, Rbm5, Prpf3, Srsf10, Cstf3, Papola, Hnrnpd, Cpsf3, Hnrnpab, Clasrp, Polr2a, Dicer1, Pabpn1, Gm25939, Prmt1, Cpsf4, Sfswap, Srsf3, Sf3a1, Cd2bp2, Lsm2, Tmed10, Cpsf2, Cpsf1, Srsf2, Ppm1g, Nudt21, Sf3b4, Cstf2, Dhx38, Hnrnpc, Srsf4, Clk2, Prpf8, Sf3a3, Snrpn, Clk4, Sf3b1, Prmt2, Ddx20, Nono, Celf4, Srsf5, Prpf18, Cstf2t, Ptbp1, Cstf1, Hnrnpl, U2af2, Srsf7, Dhx9, Sugp2, Srrm1, Rnmt, Snrpe, Cdc40, Snrpg, Rbmx, Snrpb, Smc1a, Snrnp70, Txnl4a, Ncbp1, Dhx8, Clk1, Clk3, Ptbp2, Eftud2, Rbm39, Snrpa, Hnrnph1, Fus, Rnps1, Dhx15

Small molecules: GMP (CAS 85-32-5), ATP (CAS 1927-31-7)

Diagram labels: Note: New participating members shown at each step; right click on blue text for detailed information; (1); mRNA Capping; (2); Processing of Intron-Containing Pre-mRNA; (3); mRNA 3'-end processing; CPSF; CstF; (2c); mRNA splicing (major pathway); CF I; Poly(A)-binding protein II; Formation of the Spliceosomal E complex; CF II; U1 snRNP; Poly(A) polymerase alpha; (2a); Internal methylation of mRNA; U2AF; RNA helicase A; Cap Binding; Serine/Argenine Rich Proteins(SR); Additional Factors; mRNA polyadenylation; Cleavage of mRNA at the 3'-end; Methylation of mRNA; snRNP Sm core complex; Cleavage at the 3'-Splice-Site and Exon Ligation; Poly(A)pb II; Poly(A) pol; (2b); Formation of pre-mRNPs; degraded; heterogeneous nuclear ribonucleoproteins; exon 1; exon 2; AAAAAAA; Spt5; Formation of the Spliceosomal A complex; YYYY; U2 snRNP; SR-proteins; U2 snRNPs; splicing factor SF3B; CFI; splicing factor SF3A; RNA helicase; SF3b14b; Accessory Proteins; SR protein kinases; splicesome associated helicases; RNAi pathway; Formation of the Spliceosomal B complex; U4:U5:U6 tri-snRNP complex; Lariat Formation and 5'-Splice Site Cleavage; Misc.; U4 snRNP; U6 snRNP; U5 snRNP; mRNA splice site selection; SR protein phosphatases; Formation of the active Spliceosomal C complex; hnRNP regulators; Additional SR proteins; U4/U6; SR-binding sites; Putative Alternative Splicing Regulators; SR-phosphatases; intron; Formation of the Spliceosomal C complex; SR-repressor proteins
Notes on components:
- U4 snRNA: GenBank sequence: M10328, M18004
- Rnu6 RNA: GenBank sequence: M10329
- Srsf9: PMID: 12738786, PMID: 12024014 (associated with hnRNP A1 splicing)
- Sugp1: inferred from: SURP 2, G patch protein, UniProt:O60378
- Pskh1: PMID: 12466556
- Srpk1: PMID: 12773558
- Srpk2: PMID: 12773558
- Srp54b: PMID: 14729963
- Srsf1: Antagonist splicing factor
- U5 snRNA: GenBank sequence: AB021173
- U1 snRNA: GenBank sequence: J00645
- Srsf10: FUSI MOUSE PMID: 11684676
- Gm25939: GenBank sequence: K00027
- Ppm1g: PMID: 12773558
- SFRS12: PMID: 14559993. SRrp86 is a unique member of the SR protein superfamily containing one RNA recognition motif and two serine-arginine (SR)-rich domains separated by an unusual glutamic acid-lysine (EK)-rich region. Previously, we showed that SRrp86 could regulate alternative splicing by both positively and negatively modulating the activity of other SR proteins and that the unique EK domain could inhibit both constitutive and alternative splicing. These functions were most consistent with the model in which SRrp86 functions by interacting with and thereby modulating the activity of target proteins. To identify the specific proteins that interact with SRrp86, we used a yeast two-hybrid library screen and immunoprecipitation coupled to mass spectrometry. We show that SRrp86 interacts with all of the core SR proteins, as well as a subset of other splicing regulatory proteins, including SAF-B, hnRNP G, YB-1, and p72. In contrast to previous results that showed activation of SRp20 by SRrp86, we now show that SAF-B, hnRNP G, and 9G8 all antagonize the activity of SRrp86. Overall, we conclude that not only does SRrp86 regulate SR protein activity but that it is, in turn, regulated by other splicing factors to control alternative splice site selection.
- Rnps1: PMID: 14729963
References:
- Carmody SR et al. (2009) mRNA nuclear export at a glance. J Cell Sci. PMID 19494120